Organism: Corchorus olitorius

Inferred computationally, by protein orthology, from the curated rice pathway; names of forms and residue numbers follow that pathway's proteins.

Steps:

Step 1. threonine synthase
O-phospho-L-homoserine + H2O => Pi + L-Thr
Takes place in: cytosol
Catalysed by: Homologues of threonine synthase (LOC_OS01G49890.1), threonine synthase activity (EC 4.2.3.1)
Where:
  L-Thr = L-threonine zwitterion
  Homologues of threonine synthase (LOC_OS01G49890.1) = any of A0A1R3JA51, A0A1R3H764

Genes (2): A0A1R3H764, A0A1R3JA51

Name of the pathway: Threonine biosynthesis from homoserine
Plant Reactome R-COL-1119262; GO: L-threonine biosynthetic process (GO:0009088)

Part of: Amino acid biosynthesis